A KEGG organism pathway
Organism: Bacillus sp. Y1 (Prokaryotes > Bacteria > Bacilli > Bacillus)
Projected from a reference pathway through KEGG orthologs, so not all of it need apply to this organism.

Reaction sequence 1 (genes listed for only part of it)
(1) Palmitoyl-CoA => trans-Hexadec-2-enoyl-CoA. Palmitoyl-CoA + FAD <=> trans-Hexadec-2-enoyl-CoA + FADH2 (R01279, EC 1.3.8.7). Catalysed by acyl-CoA dehydrogenase: DOE78_09870.
(2) trans-Hexadec-2-enoyl-CoA <=> (S)-3-Hydroxyhexadecanoyl-CoA. (S)-3-Hydroxyhexadecanoyl-CoA <=> trans-Hexadec-2-enoyl-CoA + H2O (R04738, EC 4.2.1.17). Catalysed by enoyl-CoA hydratase: DOE78_18255.
(3) (S)-3-Hydroxyhexadecanoyl-CoA <=> 3-Oxopalmitoyl-CoA. (S)-3-Hydroxyhexadecanoyl-CoA + NAD+ <=> 3-Oxopalmitoyl-CoA + NADH + H+ (R04737, EC 1.1.1.35). Catalysed by 3-hydroxyacyl-CoA dehydrogenase: DOE78_21210.
(4) 3-Oxopalmitoyl-CoA <=> Tetradecanoyl-CoA + Acetyl-CoA. Tetradecanoyl-CoA + Acetyl-CoA <=> CoA + 3-Oxopalmitoyl-CoA (R03991, EC 2.3.1.16). Catalysed by acetyl-CoA acyltransferase: DOE78_21205.
(5) Tetradecanoyl-CoA => trans-Tetradec-2-enoyl-CoA. Tetradecanoyl-CoA + FAD <=> trans-Tetradec-2-enoyl-CoA + FADH2 (R03990, EC 1.3.8.7). Catalysed by acyl-CoA dehydrogenase: DOE78_09870.
(6) trans-Tetradec-2-enoyl-CoA <=> (S)-3-Hydroxytetradecanoyl-CoA. (S)-3-Hydroxytetradecanoyl-CoA <=> trans-Tetradec-2-enoyl-CoA + H2O (R04740, EC 4.2.1.17). Catalysed by enoyl-CoA hydratase: DOE78_18255.
(7) (S)-3-Hydroxytetradecanoyl-CoA <=> 3-Oxotetradecanoyl-CoA. (S)-3-Hydroxytetradecanoyl-CoA + NAD+ <=> 3-Oxotetradecanoyl-CoA + NADH (R04739, EC 1.1.1.35). Catalysed by 3-hydroxyacyl-CoA dehydrogenase: DOE78_21210.
(8) 3-Oxotetradecanoyl-CoA <=> Lauroyl-CoA + Acetyl-CoA. Lauroyl-CoA + Acetyl-CoA <=> CoA + 3-Oxotetradecanoyl-CoA (R03858, EC 2.3.1.16). Catalysed by acetyl-CoA acyltransferase: DOE78_21205.
(9) Lauroyl-CoA => 2-trans-Dodecenoyl-CoA. Lauroyl-CoA + FAD <=> 2-trans-Dodecenoyl-CoA + FADH2 (R03857, EC 1.3.8.7). Catalysed by acyl-CoA dehydrogenase: DOE78_09870.
(10) 2-trans-Dodecenoyl-CoA <=> (S)-3-Hydroxydodecanoyl-CoA. (S)-3-Hydroxydodecanoyl-CoA <=> 2-trans-Dodecenoyl-CoA + H2O (R04170, EC 4.2.1.17). Catalysed by enoyl-CoA hydratase: DOE78_18255.
(11) (S)-3-Hydroxydodecanoyl-CoA <=> 3-Oxododecanoyl-CoA. (S)-3-Hydroxydodecanoyl-CoA + NAD+ <=> 3-Oxododecanoyl-CoA + NADH + H+ (R04741, EC 1.1.1.35). Catalysed by 3-hydroxyacyl-CoA dehydrogenase: DOE78_21210.
(12) 3-Oxododecanoyl-CoA <=> Decanoyl-CoA + Acetyl-CoA. Decanoyl-CoA + Acetyl-CoA <=> CoA + 3-Oxododecanoyl-CoA (R04742, EC 2.3.1.16). Catalysed by acetyl-CoA acyltransferase: DOE78_21205.
(13) Decanoyl-CoA => trans-Dec-2-enoyl-CoA. Decanoyl-CoA + FAD <=> trans-Dec-2-enoyl-CoA + FADH2 (R04754, EC 1.3.8.7). Catalysed by acyl-CoA dehydrogenase: DOE78_09870.
(14) trans-Dec-2-enoyl-CoA <=> (S)-Hydroxydecanoyl-CoA. (S)-Hydroxydecanoyl-CoA <=> trans-Dec-2-enoyl-CoA + H2O (R04744, EC 4.2.1.17). Catalysed by enoyl-CoA hydratase: DOE78_18255.
(15) (S)-Hydroxydecanoyl-CoA <=> 3-Oxodecanoyl-CoA. (S)-Hydroxydecanoyl-CoA + NAD+ <=> 3-Oxodecanoyl-CoA + NADH + H+ (R04743, EC 1.1.1.35). Catalysed by 3-hydroxyacyl-CoA dehydrogenase: DOE78_21210.
(16) 3-Oxodecanoyl-CoA <=> Octanoyl-CoA + Acetyl-CoA. Octanoyl-CoA + Acetyl-CoA <=> CoA + 3-Oxodecanoyl-CoA (R03778, EC 2.3.1.16). Catalysed by acetyl-CoA acyltransferase: DOE78_21205.
(17) Octanoyl-CoA => trans-Oct-2-enoyl-CoA. Octanoyl-CoA + FAD <=> trans-Oct-2-enoyl-CoA + FADH2 (R03777, EC 1.3.8.7). Catalysed by acyl-CoA dehydrogenase: DOE78_09870.
(18) trans-Oct-2-enoyl-CoA <=> (S)-3-Hydroxyoctanoyl-CoA. (S)-3-Hydroxyoctanoyl-CoA <=> trans-Oct-2-enoyl-CoA + H2O (R04746, EC 4.2.1.17). Catalysed by enoyl-CoA hydratase: DOE78_18255.
(19) (S)-3-Hydroxyoctanoyl-CoA <=> 3-Oxooctanoyl-CoA. (S)-3-Hydroxyoctanoyl-CoA + NAD+ <=> 3-Oxooctanoyl-CoA + NADH + H+ (R04745, EC 1.1.1.35). Catalysed by 3-hydroxyacyl-CoA dehydrogenase: DOE78_21210.
(20) 3-Oxooctanoyl-CoA <=> Hexanoyl-CoA + Acetyl-CoA. Hexanoyl-CoA + Acetyl-CoA <=> CoA + 3-Oxooctanoyl-CoA (R04747, EC 2.3.1.16). Catalysed by acetyl-CoA acyltransferase: DOE78_21205.
(21) Hexanoyl-CoA => trans-Hex-2-enoyl-CoA. Hexanoyl-CoA + FAD <=> trans-Hex-2-enoyl-CoA + FADH2 (R04751, EC 1.3.8.1, 1.3.8.7). Catalysed by butyryl-CoA dehydrogenase: DOE78_23860; acyl-CoA dehydrogenase: DOE78_09870.
(22) trans-Hex-2-enoyl-CoA <=> (S)-Hydroxyhexanoyl-CoA. Reaction R04749. No gene is listed for this step.
(23) (S)-Hydroxyhexanoyl-CoA <=> 3-Oxohexanoyl-CoA. (S)-Hydroxyhexanoyl-CoA + NAD+ <=> 3-Oxohexanoyl-CoA + NADH + H+ (R04748, EC 1.1.1.35). Catalysed by 3-hydroxyacyl-CoA dehydrogenase: DOE78_21210.
(24) 3-Oxohexanoyl-CoA <=> Butanoyl-CoA + Acetyl-CoA. Acetyl-CoA + Butanoyl-CoA <=> CoA + 3-Oxohexanoyl-CoA (R01177, EC 2.3.1.16, 2.3.1.9). Catalysed by acetyl-CoA C-acetyltransferase: DOE78_23875; acetyl-CoA acyltransferase: DOE78_21205.
(25) Butanoyl-CoA => Crotonoyl-CoA. Butanoyl-CoA + FAD <=> FADH2 + Crotonoyl-CoA (R01175, EC 1.3.8.1, 1.3.8.7). Catalysed by butyryl-CoA dehydrogenase: DOE78_23860; acyl-CoA dehydrogenase: DOE78_09870.
(26) Crotonoyl-CoA <=> (S)-3-Hydroxybutanoyl-CoA. (S)-3-Hydroxybutanoyl-CoA <=> Crotonoyl-CoA + H2O (R03026, EC 4.2.1.17). Catalysed by enoyl-CoA hydratase: DOE78_18255.
(27) (S)-3-Hydroxybutanoyl-CoA <=> Acetoacetyl-CoA. (S)-3-Hydroxybutanoyl-CoA + NAD+ <=> Acetoacetyl-CoA + NADH + H+ (R01975, EC 1.1.1.35). Catalysed by 3-hydroxyacyl-CoA dehydrogenase: DOE78_21210.
(28) Acetoacetyl-CoA <=> Acetyl-CoA. 2 Acetyl-CoA <=> CoA + Acetoacetyl-CoA (R00238, EC 2.3.1.16, 2.3.1.9). Catalysed by acetyl-CoA C-acetyltransferase: DOE78_23875; acetyl-CoA acyltransferase: DOE78_21205.

Further reactions
* Hexadecanoic acid <=> Palmitoyl-CoA. ATP + Hexadecanoic acid + CoA <=> AMP + Palmitoyl-CoA + Diphosphate (R01280, EC 6.2.1.3). Catalysed by long-chain-fatty-acid---CoA ligase: DOE78_06080, DOE78_18265.
* Primary alcohol <=> Aldehyde. Primary alcohol + NAD+ <=> Aldehyde + NADH + H+ (R00623, EC 1.1.1.1). Catalysed by S-(hydroxymethyl)glutathione dehydrogenase / alcohol dehydrogenase: DOE78_06870, DOE78_21720; acetaldehyde dehydrogenase / alcohol dehydrogenase: DOE78_01175.
* Aldehyde <=> Fatty acid. Aldehyde + NAD+ + H2O <=> Fatty acid + NADH + H+ (R00631, EC 1.2.1.3). Catalysed by aldehyde dehydrogenase (NAD+): DOE78_08980, DOE78_10560, DOE78_11680, DOE78_14500.

The pathway described above: Fatty acid degradation - Bacillus sp. Y1
KEGG pathway bacq00071
Class: Metabolism > Lipid metabolism

Modules complete in this genome
* beta-Oxidation, acyl-CoA synthesis (M00086)
* beta-Oxidation (M00087)
